MapMan bin: Cytoskeleton organisation > microtubular network > microtubule dynamics
Species: Solanum tuberosum
Database: MapMan bin assignment (Mercator4 v7, UniTato)
Identifier: 20.1.5
Parent bin: Cytoskeleton organisation > microtubular network
Child terms with annotated genes: Cytoskeleton organisation > microtubular network > microtubule dynamics > linking to exocytotic membrane trafficking (3); Cytoskeleton organisation > microtubular network > microtubule dynamics > microtubule plus-end control (10); Cytoskeleton organisation > microtubular network > microtubule dynamics > microtubule-stabilizing factor *(WDL1/2/++) (10); 20 > 1 > 5 > 6 (3); Cytoskeleton organisation > microtubular network > microtubule dynamics > microtubule minus-end control (2); Cytoskeleton organisation > microtubular network > microtubule dynamics > cortical microtubule organisation (20); Cytoskeleton organisation > microtubular network > microtubule dynamics > regulatory protein *(MASP) (2); Cytoskeleton organisation > microtubular network > microtubule dynamics > microtubule assembly factor *(TCS1) (1); Cytoskeleton organisation > microtubular network > microtubule dynamics > microtubule-stabilizing factor *(TPXL1/5) (2)

Cytoskeleton organisation > microtubular network > microtubule dynamics > linking to exocytotic membrane trafficking (3):
- Soltu.DM.06G017400
- Soltu.DM.11G011260
- Soltu.DM.12G013910

Cytoskeleton organisation > microtubular network > microtubule dynamics > microtubule plus-end control (10):
- Soltu.DM.01G008180
- Soltu.DM.05G000910
- Soltu.DM.03G030460
- Soltu.DM.08G028220
- Soltu.DM.03G029120
- Soltu.DM.02G028210
- Soltu.DM.02G030760
- Soltu.DM.09G018600
- Soltu.DM.09G006460
- Soltu.DM.06G002130

Cytoskeleton organisation > microtubular network > microtubule dynamics > microtubule-stabilizing factor *(WDL1/2/++) (10):
Soltu.DM.01G002520, Soltu.DM.01G036300, Soltu.DM.02G010640, Soltu.DM.02G033780, Soltu.DM.05G004840, Soltu.DM.06G014790, Soltu.DM.06G019350, Soltu.DM.08G011400, Soltu.DM.09G025810, Soltu.DM.10G025620

20 > 1 > 5 > 6 (3):
Soltu.DM.08G002090, Soltu.DM.08G018390, Soltu.DM.12G004000

Cytoskeleton organisation > microtubular network > microtubule dynamics > microtubule minus-end control (2):
- Soltu.DM.02G020000
- Soltu.DM.10G001480

Cytoskeleton organisation > microtubular network > microtubule dynamics > cortical microtubule organisation (20):
Soltu.DM.11G018040 Soltu.DM.12G008920 Soltu.DM.04G032800 Soltu.DM.01G028680 Soltu.DM.05G008430 Soltu.DM.03G036860 Soltu.DM.01G036660 Soltu.DM.11G018090 Soltu.DM.10G013720 Soltu.DM.06G028440 Soltu.DM.09G020170 Soltu.DM.01G046590 Soltu.DM.02G016360 Soltu.DM.03G009310 Soltu.DM.01G046510 Soltu.DM.12G024880 Soltu.DM.11G024820 Soltu.DM.11G024940 Soltu.DM.10G027030 Soltu.DM.01G006390

Cytoskeleton organisation > microtubular network > microtubule dynamics > regulatory protein *(MASP) (2):
Soltu.DM.04G029820, Soltu.DM.07G018700

Cytoskeleton organisation > microtubular network > microtubule dynamics > microtubule assembly factor *(TCS1) (1):
Soltu.DM.04G036380

Cytoskeleton organisation > microtubular network > microtubule dynamics > microtubule-stabilizing factor *(TPXL1/5) (2):
Soltu.DM.02G009360 Soltu.DM.02G009500
